Pathway: Ascorbate and aldarate metabolism - Clostridium chauvoei
KEGG pathway cchv00053
Organism: Clostridium chauvoei (Prokaryotes > Bacteria > Clostridia > Clostridium)
Derived from the reference map by orthology, which does not show that the pathway is active here.
Class: Metabolism > Carbohydrate metabolism

## Ascorbate degradation, ascorbate => D-xylulose-5P (module M00550, partly present)
1. Ascorbate => L-Ascorbate 6-phosphate. Protein N(pi)-phospho-L-histidine + Ascorbate <=> Protein histidine + L-Ascorbate 6-phosphate (R07671, EC 2.7.1.194). Catalysed by ascorbate PTS system EIIA or EIIAB component: BTM20_02795; ascorbate PTS system EIIB component: BTM20_02805, BTM20_03220; ascorbate PTS system EIIC component: BTM20_02800, BTM20_03225.
2. L-Ascorbate 6-phosphate => 3-Dehydro-L-gulonate 6-phosphate. L-Ascorbate 6-phosphate + H2O <=> 3-Dehydro-L-gulonate 6-phosphate (R07677, EC 3.1.1.-). Catalysed by L-ascorbate 6-phosphate lactonase: BTM20_02790.
3. 3-Dehydro-L-gulonate 6-phosphate => L-Xylulose 5-phosphate. Reaction R07125. No gene is listed for this step.
4. L-Xylulose 5-phosphate => L-Ribulose 5-phosphate. L-Ribulose 5-phosphate <=> L-Xylulose 5-phosphate (R03244, EC 5.1.3.22). Catalysed by L-ribulose-5-phosphate 3-epimerase: BTM20_02820.
5. L-Ribulose 5-phosphate <=> D-Xylulose 5-phosphate (R05850, EC 5.1.3.4). Catalysed by L-ribulose-5-phosphate 4-epimerase: BTM20_02815.

## Further reactions
D-Glucuronolactone <=> D-Glucarate. D-Glucuronolactone + NAD+ + 2 H2O <=> D-Glucarate + NADH + H+ (R02957, EC 1.2.1.3). Catalysed by aldehyde dehydrogenase (NAD+): BTM20_12745.
2,5-Dioxopentanoate <=> 2-Oxoglutarate. 2,5-Dioxopentanoate + NADP+ + H2O <=> 2-Oxoglutarate + NADPH + H+ (R00264, EC 1.2.1.3). Catalysed by aldehyde dehydrogenase (NAD+): BTM20_12745.
